L-threonine degradation via oxydo-reductase pathway in Flavobacterium cyanobacteriorum

Class: Amino-acid degradation. Proteins placed by automatic annotation (unreviewed entries).

Sub-pathway: glycine from L-threonine
Step 2 of 2: glycine C-acetyltransferase (EC 2.3.1.29). Genes: kbl (CHU92_09595, A0A255Z577)
  glycine + acetyl-CoA = (2S)-2-amino-3-oxobutanoate + CoA [RHEA:20736]
